Fructose and mannose metabolism in Microbacterium gubbeenense DSM 15944
Subsystem of AGORA2 Microbacterium gubbeenense DSM 15944, a genome-scale metabolic model of Microbacterium gubbeenense DSM 15944, version 2.01. It holds 18 reactions and 26 genes.
Reactions are grouped by the subsystem they have in other AGORA2 strains.

- ATP + L-fucose → ADP + L-Fucose 1-phosphate + H+ in the cytoplasm. Fucokinase (EC 2.7.1.52), encoded by g.207197.CDS.207 or g.207197.CDS.61.
- ATP + D-Mannose → ADP + H+ + D-Mannose 6-phosphate in the cytoplasm. Hexokinase (D-Mannose:ATP) (EC 2.7.1.1, 2.7.1.7), no gene assigned.
- D-Mannose 6-phosphate ⇌ D-Fructose 6-phosphate in the cytoplasm. Mannose-6-Phosphate Isomerase (EC 5.3.1.8), encoded by g.207197.CDS.1128.
- D-Mannitol 1-phosphate + NAD+ ⇌ D-Fructose 6-phosphate + H+ + NADH in the cytoplasm. mannitol-1-phosphate 5-dehydrogenase (EC 1.1.1.17), encoded by g.207197.CDS.1403 or g.207197.CDS.1403.
- NAD+ + D-Sorbitol 6-phosphate ⇌ D-Fructose 6-phosphate + H+ + NADH in the cytoplasm. sorbitol-6-phosphate dehydrogenase (EC 1.1.1.140), encoded by g.207197.CDS.467 or g.207197.CDS.467.
- D-Mannose 1-phosphate ⇌ D-Mannose 6-phosphate in the cytoplasm. Phosphomannomutase (EC 5.4.2.8), encoded by g.207197.CDS.1099.
- GDP + H+ + D-Mannose 1-phosphate → GDP-alpha-D-mannose(2-) + phosphate in the cytoplasm. Mannose-1-Phosphate Guanylyltransferase (GDP) (EC 2.7.7.22), encoded by g.207197.CDS.1618 or g.207197.CDS.1618.
- H2O + mannotriose (beta-1,4) ⇌ D-Galactose + Melibiose in the cytoplasm. Alpha-galactosidase (EC 3.2.1.22), encoded by g.207197.CDS.1544 or g.207197.CDS.2255 or g.207197.CDS.508.
- D-Mannitol + NAD+ ⇌ D-Fructose + H+ + NADH in the cytoplasm. D-mannitol dehydrogenase (EC 1.1.1.67, 1.1.1.11), encoded by g.207197.CDS.2609.
- ATP + D-Fructose → ADP + D-Fructose 6-phosphate + H+ in the cytoplasm. Hexokinase (D-Fructose:ATP) (EC 2.7.1.1, 2.7.1.4), encoded by g.207197.CDS.454.
- ATP + D-Fructose → ADP + D-Fructose 1-phosphate + H+ in the cytoplasm. Ketohexokinase (EC 2.7.1.3), encoded by g.207197.CDS.2700 or g.207197.CDS.67.
- D-Fructose 1-phosphate ⇌ Dihydroxyacetone phosphate + D-Glyceraldehyde in the cytoplasm. D-Fructose 1-Phosphate D-Glyceraldehyde-3-Phosphate-Lyase (EC 4.1.2.13), encoded by g.207197.CDS.594 or g.207197.CDS.1533.
- L-Rhamnulose 1-phosphate ⇌ Dihydroxyacetone phosphate + (S)-lactaldehyde in the cytoplasm. Rhamnulose-1-phosphate aldolase (EC 4.1.2.19), encoded by (g.207197.CDS.2085 or g.207197.CDS.2829) and (g.207197.CDS.2085 or g.207197.CDS.2829).
- ATP + D-Glyceraldehyde → ADP + Glyceraldehyde 3-phosphate + H+ in the cytoplasm. Triokinase (EC 2.7.1.28), encoded by g.207197.CDS.419.
- D-glucose ⇌ D-Fructose in the cytoplasm. xylose isomerase (EC 5.3.1.5), encoded by g.207197.CDS.1883 or g.207197.CDS.2251.
- L-Rhamnose ⇌ L-Rhamnulose in the cytoplasm. L-rhamnose isomerase (EC 5.3.1.14), encoded by g.207197.CDS.2212 or g.207197.CDS.2212.
- ATP + L-Rhamnulose → ADP + H+ + L-Rhamnulose 1-phosphate in the cytoplasm. rhamnulokinase (EC 2.7.1.5), encoded by g.207197.CDS.2502 or g.207197.CDS.2610.
- NAD+ + D-glucitol → D-Fructose + H+ + NADH in the cytoplasm. D-Sorbitol Dehydrogenase (D-Fructose Producing) (EC 1.1.1.14, 1.1.1.15), encoded by g.207197.CDS.2539 or g.207197.CDS.2450.

Genes: g.207197.CDS.594, g.207197.CDS.1533, g.207197.CDS.207, g.207197.CDS.61, g.207197.CDS.454, g.207197.CDS.2700, g.207197.CDS.67, g.207197.CDS.1403, g.207197.CDS.1618, g.207197.CDS.1128, g.207197.CDS.1544, g.207197.CDS.2255, g.207197.CDS.508, g.207197.CDS.2609, g.207197.CDS.1099, g.207197.CDS.2212, g.207197.CDS.2502, g.207197.CDS.2610, g.207197.CDS.2085, g.207197.CDS.2829, g.207197.CDS.2539, g.207197.CDS.2450, g.207197.CDS.467, g.207197.CDS.419, g.207197.CDS.1883, g.207197.CDS.2251